Transport, extracellular in Thalassobaculum salexigens DSM 19539
Subsystem of EMBL GEMs Thalassobaculum salexigens DSM 19539, a genome-scale metabolic model of Thalassobaculum salexigens DSM 19539. It holds 23 reactions and 8 genes.
The model file names no subsystems; reactions are grouped by the subsystem or pathway that their identifiers have in BiGG, VMH, KEGG or MetaCyc, so a group may be only a fragment of its pathway.

- Acetoacetate [extracellular space] + H+ [extracellular space] <-> Acetoacetate [cytosol] + H+ [cytosol]. Acetoacetate transport via proton symport, no gene assigned.
- Acetaldehyde [extracellular space] <-> Acetaldehyde [cytosol]. Acetaldehyde reversible transport, spontaneous (no gene).
- L-Arginine [extracellular space] + H+ [extracellular space] -> L-Arginine [cytosol] + H+ [cytosol]. L arganine reversible transport via proton symport, encoded by WP_028793184.1.
- L-Arginine [extracellular space] <-> L-Arginine [cytosol]. ARGtiDF, encoded by WP_084619071.1.
- Benzoate [extracellular space] <-> Benzoate [cytosol]. Benzoate transport (diffusion), spontaneous (no gene).
- CO2 [extracellular space] <-> CO2 [cytosol]. CO2 transporter via diffusion, spontaneous (no gene).
- Deoxyadenosine [extracellular space] + H+ [extracellular space] -> Deoxyadenosine [cytosol] + H+ [cytosol]. Deoxyadenosine transport in via proton symport, encoded by WP_028793899.1.
- Deoxycytidine [extracellular space] + H+ [extracellular space] -> Deoxycytidine [cytosol] + H+ [cytosol]. Deoxycytidine transport in via proton symport, encoded by WP_028793899.1.
- Deoxyuridine [extracellular space] + H+ [extracellular space] -> Deoxyuridine [cytosol] + H+ [cytosol]. Deoxyuridine transport in via proton symport, encoded by WP_028793899.1.
- Ethanolamine [extracellular space] <-> Ethanolamine [cytosol]. Ethanolamine transport via diffusion  extracellular, no gene assigned.
- H2O [extracellular space] <-> H2O [cytosol]. H2O transport via diffusion, spontaneous (no gene).
- Hydrogen sulfide [extracellular space] <-> Hydrogen sulfide [cytosol]. H2St, spontaneous (no gene).
- H+ [extracellular space] + Potassium [extracellular space] -> H+ [cytosol] + Potassium [cytosol]. Potassium reversible transport  via proton symport, encoded by WP_024706425.1 or WP_028793550.1.
- L-Lysine [extracellular space] <-> L-Lysine [cytosol]. LYStiDF, encoded by WP_084619071.1.
- Ammonium [extracellular space] <-> Ammonium [cytosol]. Ammonia reversible transport, encoded by WP_028796025.1 (can also be spontaneous).
- H+ [extracellular space] + NMN [extracellular space] -> H+ [cytosol] + NMN [cytosol]. Nmntp, no gene assigned.
- Nitric oxide [extracellular space] <-> Nitric oxide [cytosol]. NO transport (diffusion), no gene assigned.
- O2 [extracellular space] <-> O2 [cytosol]. O2 transport  diffusion, spontaneous (no gene).
- Ornithine [extracellular space] <-> Ornithine [cytosol]. Ornithine transport via diffusion, encoded by WP_084619071.1.
- 2 Sodium [extracellular space] + Sulfate [extracellular space] -> 2 Sodium [cytosol] + Sulfate [cytosol]. SO4t4 2, encoded by WP_084619092.1.
- Spermidine [cytosol] + H+ [extracellular space] -> H+ [cytosol] + Spermidine [extracellular space]. Spermidine transport out via proton antiport, encoded by WP_051244974.1.
- H+ [extracellular space] + Thiamin [extracellular space] -> H+ [cytosol] + Thiamin [cytosol]. Thiamine transport in via proton symport, no gene assigned.
- H+ [extracellular space] + Uridine [extracellular space] -> H+ [cytosol] + Uridine [cytosol]. Uridine transport in via proton symport, encoded by WP_028793899.1.